Organism: Eragrostis curvula
Source: MapMan bin assignment (PLAZA 5.0)

Microtubular network (140):
EJB05_41489, EJB05_54120, EJB05_07815, EJB05_41221, EJB05_37555, EJB05_08463, EJB05_16585, EJB05_51076, EJB05_09701, EJB05_11503, EJB05_07516, EJB05_53648, EJB05_01234, EJB05_25560, EJB05_47913, EJB05_43242, EJB05_32817, EJB05_46403, EJB05_39607, EJB05_39855, EJB05_35856, EJB05_16341, EJB05_36745, EJB05_56408, EJB05_04019,
EJB05_02010, EJB05_17019, EJB05_27169, EJB05_26227, EJB05_23862, EJB05_29208, EJB05_43032, EJB05_04253, EJB05_37212, EJB05_37940, EJB05_19268, EJB05_50754, EJB05_42360, EJB05_54897, EJB05_04197, EJB05_06949, EJB05_34194, EJB05_13661, EJB05_44681, EJB05_26868, EJB05_45903, EJB05_38359, EJB05_11638, EJB05_08332, EJB05_47642,
EJB05_24724, EJB05_31944, EJB05_35424, EJB05_01508, EJB05_18313, EJB05_38922, EJB05_02439, EJB05_55320, EJB05_12327, EJB05_10096, EJB05_32240, EJB05_24725, EJB05_51408, EJB05_24097, EJB05_04463, EJB05_33602, EJB05_00622, EJB05_27406, EJB05_25974, EJB05_12231, EJB05_06095, EJB05_12348, EJB05_38536, EJB05_53109, EJB05_30232,
EJB05_41503, EJB05_51407, EJB05_05326, EJB05_24959, EJB05_52096, EJB05_02559, EJB05_45780, EJB05_29836, EJB05_51075, EJB05_17665, EJB05_38857, EJB05_57931, EJB05_17767, EJB05_07121, EJB05_20288, EJB05_47656, EJB05_44627, EJB05_07969, EJB05_02485, EJB05_32191, EJB05_08274, EJB05_50463, EJB05_55109, EJB05_43657, EJB05_23745,
EJB05_56672, EJB05_17646, EJB05_42917, EJB05_52094, EJB05_54592, EJB05_12399, EJB05_55108, EJB05_44331, EJB05_37219, EJB05_05831, EJB05_56395, EJB05_53834, EJB05_15505, EJB05_56241, EJB05_31954, EJB05_30541, EJB05_51047, EJB05_33608, EJB05_33578, EJB05_10967, EJB05_15506, EJB05_04256, EJB05_20560, EJB05_46737, EJB05_03781,
EJB05_40046, EJB05_44983, EJB05_08472, EJB05_33581, EJB05_26384, EJB05_00317, EJB05_20005, EJB05_51525, EJB05_04770, EJB05_06638, EJB05_20558, EJB05_45688, EJB05_10943, EJB05_55331, EJB05_26839

Microfilament network (145):
EJB05_00171, EJB05_00302, EJB05_00487, EJB05_00492, EJB05_00849, EJB05_02013, EJB05_02380, EJB05_02544, EJB05_02659, EJB05_03407, EJB05_03580, EJB05_03824, EJB05_03829, EJB05_03863, EJB05_04017, EJB05_04192, EJB05_04332, EJB05_04373, EJB05_04510, EJB05_04805, EJB05_04850, EJB05_04864, EJB05_04936, EJB05_05548, EJB05_06386,
EJB05_06393, EJB05_06491, EJB05_06574, EJB05_06970, EJB05_07269, EJB05_07370, EJB05_07654, EJB05_07919, EJB05_08056, EJB05_08469, EJB05_08470, EJB05_08758, EJB05_08854, EJB05_10013, EJB05_10373, EJB05_10405, EJB05_10570, EJB05_10662, EJB05_10882, EJB05_11475, EJB05_11505, EJB05_11784, EJB05_12080, EJB05_12115, EJB05_12576,
EJB05_12897, EJB05_15896, EJB05_15920, EJB05_16577, EJB05_16624, EJB05_16898, EJB05_17045, EJB05_17214, EJB05_17634, EJB05_17784, EJB05_18103, EJB05_18332, EJB05_18677, EJB05_18785, EJB05_18872, EJB05_18945, EJB05_19087, EJB05_19198, EJB05_19201, EJB05_19416, EJB05_19780, EJB05_19966, EJB05_20294, EJB05_20458, EJB05_20981,
EJB05_21055, EJB05_21056, EJB05_21904, EJB05_22279, EJB05_22416, EJB05_22612, EJB05_22776, EJB05_23689, EJB05_23758, EJB05_24416, EJB05_24980, EJB05_24991, EJB05_27227, EJB05_27308, EJB05_27837, EJB05_29318, EJB05_29851, EJB05_29915, EJB05_31059, EJB05_31293, EJB05_31295, EJB05_32541, EJB05_32791, EJB05_33310, EJB05_33678,
EJB05_34207, EJB05_34348, EJB05_34496, EJB05_34530, EJB05_34555, EJB05_34821, EJB05_35695, EJB05_35747, EJB05_35874, EJB05_35903, EJB05_36068, EJB05_36136, EJB05_36310, EJB05_36656, EJB05_36952, EJB05_37607, EJB05_38441, EJB05_38546, EJB05_38655, EJB05_38797, EJB05_39402, EJB05_41817, EJB05_42348, EJB05_42350, EJB05_43339,
EJB05_43938, EJB05_44394, EJB05_44397, EJB05_45547, EJB05_46218, EJB05_46837, EJB05_47474, EJB05_48842, EJB05_48854, EJB05_48958, EJB05_50154, EJB05_50768, EJB05_51902, EJB05_52852, EJB05_53504, EJB05_53859, EJB05_56410, EJB05_56714, EJB05_56930, EJB05_57486

Actin and tubulin folding (33):
EJB05_00959, EJB05_01061, EJB05_05261, EJB05_05475, EJB05_05586, EJB05_05934, EJB05_10124, EJB05_10149, EJB05_15786, EJB05_19215, EJB05_21746, EJB05_21847, EJB05_21899, EJB05_23765, EJB05_25026, EJB05_27359, EJB05_33913, EJB05_33922, EJB05_34263, EJB05_34510, EJB05_40309, EJB05_41152, EJB05_42030, EJB05_43751, EJB05_46235,
EJB05_48394, EJB05_52568, EJB05_53120, EJB05_53390, EJB05_53477, EJB05_55801, EJB05_55811, EJB05_57574

Nuclear dynamics (18):
EJB05_34026, EJB05_27450, EJB05_18246, EJB05_27477, EJB05_00198, EJB05_43477, EJB05_16854, EJB05_32293, EJB05_01098, EJB05_48492, EJB05_19719, EJB05_16267, EJB05_39967, EJB05_32795, EJB05_16254, EJB05_41804, EJB05_24578, EJB05_39169

Plastid movement (12):
EJB05_06254, EJB05_11211, EJB05_17213, EJB05_11235, EJB05_43892, EJB05_43903, EJB05_17349, EJB05_55253, EJB05_07692, EJB05_36417, EJB05_06220, EJB05_45688

Membrane-cell wall interface (3):
EJB05_07681, EJB05_18119, EJB05_22401

Endoplasmic membrane interface (25):
EJB05_01563, EJB05_03178, EJB05_09238, EJB05_09267, EJB05_09300, EJB05_10662, EJB05_16532, EJB05_20464, EJB05_20479, EJB05_20539, EJB05_20583, EJB05_23777, EJB05_23783, EJB05_23784, EJB05_24354, EJB05_29379, EJB05_29399, EJB05_30214, EJB05_35254, EJB05_38452, EJB05_38453, EJB05_38564, EJB05_54098, EJB05_56671, EJB05_56714

MapMan bin: Cytoskeleton organisation
Identifier: 20
Child terms with annotated genes: Cytoskeleton organisation > microtubular network (140); Cytoskeleton organisation > microfilament network (145); Cytoskeleton organisation > actin and tubulin folding (33); Cytoskeleton organisation > nuclear dynamics (18); Cytoskeleton organisation > plastid movement (12); Cytoskeleton organisation > cytoskeleton-plasma membrane-cell wall interface (3); Cytoskeleton organisation > endoplasmic reticulum-cytoskeleton-plasma membrane interface (25)
